Protein export - Actinoplanes sp. SE50
KEGG pathway acts03060
Organism: Actinoplanes sp. SE50 (Prokaryotes > Bacteria > Actinomycetota > Actinoplanes)
Derived from the reference map by orthology, which does not show that the pathway is active here.
Class: Genetic Information Processing > Folding, sorting and degradation

## Genes
* ACWT_0685: preprotein translocase subunit SecY [K03076]
* ACWT_0649: preprotein translocase subunit SecE [K03073]
* ACWT_1735: preprotein translocase subunit SecG [K03075]
* ACWT_6400: preprotein translocase subunit SecD [K03072]
* ACWT_6399: Protein-export membrane protein secF [K03074]
* ACWT_6401: preprotein translocase subunit YajC [K03210]
* ACWT_7394: Inner membrane protein oxaA [K03217]
* ACWT_8250: membrane protein [K03217]
* ACWT_0954: preprotein translocase subunit SecA [K03070; EC 7.4.2.8]
* ACWT_5164: preprotein translocase subunit SecA [K03070; EC 7.4.2.8]
* ACWT_7158: signal recognition particle protein [K03106; EC 3.6.5.4]
* ACWT_7176: cell division protein FtsY [K03110]
* ACWT_5097: preprotein translocase subunit TatA [K03116]
* ACWT_7709: sec-independent protein translocase TatB [K03117]
* ACWT_5096: preprotein translocase subunit TatC [K03118]
* ACWT_4121: Signal peptidase I T [K03100; EC 3.4.21.89]
* ACWT_6828: Signal peptidase I T [K03100; EC 3.4.21.89]
* ACWT_7145: signal peptidase I [K03100; EC 3.4.21.89]
* ACWT_7146: signal peptidase I [K03100; EC 3.4.21.89]
* ACWT_7367: signal peptidase I [K03100; EC 3.4.21.89]
* ACWT_1650: peptidase A8 [K03101; EC 3.4.23.36]
* ACWT_0707: Zonadhesin [K13280; EC 3.4.21.89]
